Organism: Rattus norvegicus (translated from human by orthology)

Regulation collected from pathway and interaction resources:
A6J4J4 acts on [this gene product] [SPIKE; PMID 17525332]
E2f4 regulates transcription of [this gene product] [HTRIdb; PMID 17531812]
Binding partners, no direction known: A0A8I5ZQQ0 [HPRD, SPIKE; PMID 15231747, 17145710]; A0A8I6AM85 [HINT, IntAct, SPIKE; PMID 17353931, 33961781]; Mybbp1a [HINT, SPIKE; PMID 17353931, 33961781]; Rpl23a [HINT, SPIKE; PMID 17353931, 33961781]; Rpl23al1 [HINT, SPIKE; PMID 17353931, 33961781]; Usp33 [HPRD, SPIKE; PMID 16169070]

Target: Ddx56
Identifier: A0A0G2K0E0